Regulon: Potri.014G164300 targets
Species: Populus trichocarpa
Database: PlantRegMap
Method: promoter scan with the factor's binding motif, no further support

Genes with the motif in their promoter (729):
Potri.001G005000, Potri.001G006600, Potri.001G010400, Potri.001G011900, Potri.001G012000, Potri.001G015600, Potri.001G017800, Potri.001G020500, Potri.001G026500, Potri.001G042200, Potri.001G043500, Potri.001G045600, Potri.001G058200, Potri.001G059600, Potri.001G060000, Potri.001G060300, Potri.001G067500, Potri.001G074100, Potri.001G075100, Potri.001G086500, Potri.001G086600, Potri.001G092500, Potri.001G118400, Potri.001G123000, Potri.001G124100,
Potri.001G130300, Potri.001G134800, Potri.001G144700, Potri.001G153800, Potri.001G164000, Potri.001G164600, Potri.001G165600, Potri.001G173900, Potri.001G188200, Potri.001G192800, Potri.001G205000, Potri.001G208600, Potri.001G217800, Potri.001G218900, Potri.001G222800, Potri.001G223500, Potri.001G223600, Potri.001G223700, Potri.001G223800, Potri.001G224000, Potri.001G236100, Potri.001G244200, Potri.001G248900, Potri.001G251600, Potri.001G254000,
Potri.001G254500, Potri.001G261100, Potri.001G262700, Potri.001G263400, Potri.001G270200, Potri.001G274000, Potri.001G281000, Potri.001G284000, Potri.001G285800, Potri.001G289700, Potri.001G292200, Potri.001G299900, Potri.001G300400, Potri.001G302200, Potri.001G307200, Potri.001G308000, Potri.001G308300, Potri.001G317600, Potri.001G318600, Potri.001G327600, Potri.001G330700, Potri.001G335800, Potri.001G336900, Potri.001G338100, Potri.001G338500,
Potri.001G339700, Potri.001G339900, Potri.001G347700, Potri.001G349400, Potri.001G352200, Potri.001G354300, Potri.001G373900, Potri.001G374100, Potri.001G387600, Potri.001G391400, Potri.001G419300, Potri.001G421400, Potri.001G424400, Potri.001G425300, Potri.001G425600, Potri.001G425700, Potri.001G425900, Potri.001G426000, Potri.001G426200, Potri.001G427600, Potri.001G427700, Potri.001G427800, Potri.001G429600, Potri.001G431300, Potri.001G432300,
Potri.001G432800, Potri.001G436600, Potri.001G447900, Potri.001G451000, Potri.001G452400, Potri.001G454700, Potri.001G463300, Potri.001G465300, Potri.002G001800, Potri.002G008400, Potri.002G018900, Potri.002G023300, Potri.002G025600, Potri.002G030500, Potri.002G031600, Potri.002G031800, Potri.002G034400, Potri.002G055400, Potri.002G060500, Potri.002G074100, Potri.002G077100, Potri.002G077300, Potri.002G081900, Potri.002G084500, Potri.002G085300,
Potri.002G090400, Potri.002G095600, Potri.002G100200, Potri.002G100300, Potri.002G104200, Potri.002G106900, Potri.002G122400, Potri.002G126200, Potri.002G132100, Potri.002G133400, Potri.002G134800, Potri.002G141900, Potri.002G142300, Potri.002G143300, Potri.002G157600, Potri.002G158500, Potri.002G175500, Potri.002G181600, Potri.002G187600, Potri.002G192200, Potri.002G194100, Potri.002G197500, Potri.002G210300, Potri.002G214500, Potri.002G217900,
Potri.002G219600, Potri.002G223000, Potri.002G224000, Potri.002G230100, Potri.002G230500, Potri.002G247500, Potri.002G251300, Potri.002G252600, Potri.002G259700, Potri.003G012500, Potri.003G022300, Potri.003G036400, Potri.003G036600, Potri.003G039300, Potri.003G040300, Potri.003G040900, Potri.003G045700, Potri.003G047500, Potri.003G058900, Potri.003G064100, Potri.003G073900, Potri.003G075000, Potri.003G079700, Potri.003G095900, Potri.003G107000,
Potri.003G109300, Potri.003G137200, Potri.003G151600, Potri.003G153400, Potri.003G154100, Potri.003G158400, Potri.003G163000, Potri.003G164400, Potri.003G166200, Potri.003G169100, Potri.003G175800, Potri.003G186900, Potri.003G191000, Potri.003G201900, Potri.003G216300, Potri.003G217500, Potri.003G219600, Potri.003G222000, Potri.004G001000, Potri.004G002500, Potri.004G008100, Potri.004G008200, Potri.004G008500, Potri.004G008800, Potri.004G009500,
Potri.004G022600, Potri.004G029300, Potri.004G031700, Potri.004G037800, Potri.004G038100, Potri.004G064000, Potri.004G070300, Potri.004G080500, Potri.004G085900, Potri.004G088600, Potri.004G096000, Potri.004G096600, Potri.004G102600, Potri.004G104900, Potri.004G105000, Potri.004G107100, Potri.004G107300, Potri.004G107500, Potri.004G107600, Potri.004G107700, Potri.004G107900, Potri.004G121500, Potri.004G127000, Potri.004G127800, Potri.004G136000,
Potri.004G141200, Potri.004G141700, Potri.004G145800, Potri.004G145900, Potri.004G155200, Potri.004G169100, Potri.004G169800, Potri.004G171200, Potri.004G172700, Potri.004G178400, Potri.004G188000, Potri.004G198400, Potri.004G199100, Potri.004G200200, Potri.004G207000, Potri.004G219500, Potri.004G225700, Potri.005G013200, Potri.005G015900, Potri.005G022500, Potri.005G034300, Potri.005G036900, Potri.005G040100, Potri.005G049900, Potri.005G050800,
Potri.005G058600, Potri.005G064400, Potri.005G074000, Potri.005G083100, Potri.005G120600, Potri.005G140400, Potri.005G142700, Potri.005G143400, Potri.005G143500, Potri.005G143600, Potri.005G144100, Potri.005G144200, Potri.005G150100, Potri.005G151100, Potri.005G168600, Potri.005G178000, Potri.005G178600, Potri.005G187000, Potri.005G192300, Potri.005G192900, Potri.005G194800, Potri.005G195500, Potri.005G208400, Potri.005G219000, Potri.005G219100,
Potri.005G223500, Potri.005G223600, Potri.005G229300, Potri.005G234100, Potri.005G240200, Potri.005G247500, Potri.005G248300, Potri.005G249800, Potri.005G258000, Potri.006G002900, Potri.006G011500, Potri.006G015800, Potri.006G022600, Potri.006G029400, Potri.006G032900, Potri.006G038300, Potri.006G038600, Potri.006G040200, Potri.006G041300, Potri.006G041400, Potri.006G046100, Potri.006G055700, Potri.006G059900, Potri.006G061400, Potri.006G068700,
Potri.006G071600, Potri.006G084200, Potri.006G085100, Potri.006G086600, Potri.006G097400, Potri.006G102800, Potri.006G105700, Potri.006G110000, Potri.006G123200, Potri.006G126000, Potri.006G132800, Potri.006G145200, Potri.006G147700, Potri.006G147900, Potri.006G160300, Potri.006G162200, Potri.006G162400, Potri.006G164300, Potri.006G165000, Potri.006G169400, Potri.006G172400, Potri.006G178900, Potri.006G190100, Potri.006G194000, Potri.006G214900,
Potri.006G218500, Potri.006G225900, Potri.006G233000, Potri.006G250400, Potri.006G250900, Potri.006G252300, Potri.006G267600, Potri.006G272400, Potri.006G275000, Potri.006G281100, Potri.007G004500, Potri.007G008600, Potri.007G011000, Potri.007G057600, Potri.007G058100, Potri.007G062200, Potri.007G062300, Potri.007G067500, Potri.007G071000, Potri.007G078000, Potri.007G090500, Potri.007G098400, Potri.007G099500, Potri.007G103400, Potri.007G113000,
Potri.007G115100, Potri.008G000400, Potri.008G003500, Potri.008G017000, Potri.008G025600, Potri.008G028700, Potri.008G043300, Potri.008G048600, Potri.008G048700, Potri.008G050400, Potri.008G057200, Potri.008G059600, Potri.008G077100, Potri.008G080300, Potri.008G085900, Potri.008G102700, Potri.008G103200, Potri.008G119500, Potri.008G120200, Potri.008G122000, Potri.008G126300, Potri.008G132800, Potri.008G139800, Potri.008G148600, Potri.008G155200,
Potri.008G156600, Potri.008G156900, Potri.008G164900, Potri.008G170200, Potri.008G173200, Potri.008G186800, Potri.008G189300, Potri.008G193800, Potri.008G197900, Potri.008G200700, Potri.008G205200, Potri.008G212500, Potri.008G220600, Potri.008G223100, Potri.009G000700, Potri.009G031200, Potri.009G039300, Potri.009G041900, Potri.009G048300, Potri.009G054800, Potri.009G056400, Potri.009G070300, Potri.009G072200, Potri.009G072500, Potri.009G075300,
Potri.009G096500, Potri.009G102100, Potri.009G109900, Potri.009G110000, Potri.009G114000, Potri.009G118500, Potri.009G130500, Potri.009G144000, Potri.009G152500, Potri.010G001500, Potri.010G002800, Potri.010G011800, Potri.010G011900, Potri.010G012800, Potri.010G015100, Potri.010G021100, Potri.010G029000, Potri.010G029600, Potri.010G030200, Potri.010G032100, Potri.010G032400, Potri.010G032500, Potri.010G046500, Potri.010G047300, Potri.010G047600,
Potri.010G049400, Potri.010G059900, Potri.010G062800, Potri.010G063500, Potri.010G065900, Potri.010G069600, Potri.010G079600, Potri.010G081800, Potri.010G091600, Potri.010G100500, Potri.010G101600, Potri.010G103400, Potri.010G110900, Potri.010G124200, Potri.010G130000, Potri.010G136300, Potri.010G142400, Potri.010G143900, Potri.010G144900, Potri.010G150800, Potri.010G156900, Potri.010G164200, Potri.010G165000, Potri.010G176300, Potri.010G179400,
Potri.010G184900, Potri.010G187000, Potri.010G188200, Potri.010G189500, Potri.010G192600, Potri.010G195300, Potri.010G211600, Potri.010G212400, Potri.010G220500, Potri.010G223500, Potri.010G233000, Potri.010G251100, Potri.011G007400, Potri.011G013200, Potri.011G027600, Potri.011G027800, Potri.011G027900, Potri.011G028800, Potri.011G034000, Potri.011G040900, Potri.011G054800, Potri.011G056000, Potri.011G058700, Potri.011G060000, Potri.011G063300,
Potri.011G067300, Potri.011G078400, Potri.011G083800, Potri.011G084800, Potri.011G087100, Potri.011G090100, Potri.011G095700, Potri.011G096400, Potri.011G099000, Potri.011G100100, Potri.011G108700, Potri.011G115000, Potri.011G124300, Potri.011G131100, Potri.011G142700, Potri.011G145200, Potri.011G147000, Potri.011G152000, Potri.011G162200, Potri.012G007000, Potri.012G019200, Potri.012G019500, Potri.012G032600, Potri.012G037600, Potri.012G039100,
Potri.012G048100, Potri.012G058100, Potri.012G061000, Potri.012G062000, Potri.012G073600, Potri.012G083300, Potri.012G086800, Potri.012G089400, Potri.012G096000, Potri.012G104500, Potri.012G115000, Potri.012G115300, Potri.012G118300, Potri.012G127000, Potri.012G127100, Potri.013G002000, Potri.013G003200, Potri.013G008200, Potri.013G013800, Potri.013G015600, Potri.013G016100, Potri.013G024000, Potri.013G029700, Potri.013G035100, Potri.013G048300,
Potri.013G049000, Potri.013G056700, Potri.013G065600, Potri.013G071000, Potri.013G091200, Potri.013G091800, Potri.013G093600, Potri.013G098400, Potri.013G102200, Potri.013G104800, Potri.013G108100, Potri.013G111500, Potri.013G114800, Potri.013G117100, Potri.013G117700, Potri.013G125800, Potri.013G135900, Potri.013G149100, Potri.013G150200, Potri.014G000200, Potri.014G006900, Potri.014G008100, Potri.014G011400, Potri.014G012200, Potri.014G018500,
Potri.014G022000, Potri.014G024500, Potri.014G025500, Potri.014G032700, Potri.014G033200, Potri.014G033500, Potri.014G034000, Potri.014G040300, Potri.014G048800, Potri.014G049500, Potri.014G052600, Potri.014G055300, Potri.014G058100, Potri.014G059100, Potri.014G059700, Potri.014G067500, Potri.014G082200, Potri.014G098300, Potri.014G103000, Potri.014G108400, Potri.014G109000, Potri.014G113300, Potri.014G119300, Potri.014G120600, Potri.014G122500,
Potri.014G145900, Potri.014G156400, Potri.014G165400, Potri.014G170300, Potri.014G174900, Potri.014G176800, Potri.014G181100, Potri.014G184500, Potri.014G187400, Potri.015G008800, Potri.015G011800, Potri.015G022600, Potri.015G032600, Potri.015G039400, Potri.015G048400, Potri.015G051100, Potri.015G051500, Potri.015G056100, Potri.015G061600, Potri.015G072900, Potri.015G090800, Potri.015G092800, Potri.015G104300, Potri.015G108200, Potri.015G110300,
Potri.015G112500, Potri.015G124200, Potri.015G137600, Potri.016G001300, Potri.016G024800, Potri.016G049800, Potri.016G056900, Potri.016G062100, Potri.016G062300, Potri.016G080800, Potri.016G081100, Potri.016G082900, Potri.016G104700, Potri.016G119400, Potri.016G120400, Potri.016G126300, Potri.016G130600, Potri.016G130900, Potri.016G132100, Potri.016G132300, Potri.016G139600, Potri.016G143000, Potri.017G002100, Potri.017G002200, Potri.017G028800,
Potri.017G038200, Potri.017G039400, Potri.017G052200, Potri.017G067300, Potri.017G072200, Potri.017G073500, Potri.017G078100, Potri.017G081300, Potri.017G083100, Potri.017G095600, Potri.017G101900, Potri.017G109600, Potri.017G110000, Potri.017G113300, Potri.017G116200, Potri.017G117600, Potri.017G118500, Potri.017G134400, Potri.018G000500, Potri.018G002000, Potri.018G008300, Potri.018G017000, Potri.018G033100, Potri.018G034800, Potri.018G038400,
Potri.018G052300, Potri.018G055500, Potri.018G056900, Potri.018G060700, Potri.018G061200, Potri.018G075900, Potri.018G079800, Potri.018G080400, Potri.018G082800, Potri.018G083500, Potri.018G090700, Potri.018G106900, Potri.018G112900, Potri.018G120900, Potri.018G124200, Potri.018G142100, Potri.018G148300, Potri.019G003000, Potri.019G008400, Potri.019G024900, Potri.019G027300, Potri.019G033700, Potri.019G038400, Potri.019G046700, Potri.019G046900,
Potri.019G047400, Potri.019G047900, Potri.019G065800, Potri.019G067600, Potri.019G077100, Potri.019G078100, Potri.019G078200, Potri.019G079300, Potri.019G081100, Potri.019G098100, Potri.019G100800, Potri.019G101100, Potri.019G101300, Potri.019G102000, Potri.019G109400, Potri.019G118500, Potri.019G127500, Potri.019G131100, Potri.019G131300, Potri.T005100, Potri.T006400, Potri.T007300, Potri.T016400, Potri.T016700, Potri.T020400,
Potri.T021600, Potri.T025300, Potri.T033900, Potri.T041200, Potri.T053000, Potri.T055400, Potri.T056900, Potri.T059600, Potri.T063900, Potri.T064500, Potri.T064800, Potri.T065100, Potri.T070200, Potri.T072900, Potri.T083300, Potri.T100800, Potri.T106900, Potri.T108700, Potri.T108900, Potri.T110100, Potri.T135400, Potri.T137500, Potri.T153100, Potri.T162100, Potri.T165000,
Potri.T172300, Potri.T174100, Potri.T176000, Potri.T181300
